Pathway: Glycerolipid metabolism - Cephus cinctus (wheat stem sawfly)
KEGG pathway ccin00561
Organism: Cephus cinctus (wheat stem sawfly) (Eukaryotes > Animals > Insects > Hymenoptera)
Projected from a reference pathway through KEGG orthologs, so not all of it need apply to this organism.
Class: Metabolism > Lipid metabolism

Triacylglycerol biosynthesis (module M00089, complete in this genome)
Step 1: sn-Glycerol 3-phosphate => 1-Acyl-sn-glycerol 3-phosphate. sn-Glycerol 3-phosphate + Acyl-CoA <=> 1-Acyl-sn-glycerol 3-phosphate + CoA (R00851, EC 2.3.1.15). Catalysed by glycerol-3-phosphate O-acyltransferase 1/2: mino (107263049); glycerol-3-phosphate O-acyltransferase 3/4: Gpat4 (107271431).
Step 2: 1-Acyl-sn-glycerol 3-phosphate => Phosphatidate. Phosphatidate + CoA <=> 1-Acyl-sn-glycerol 3-phosphate + Acyl-CoA (R02241, EC 2.3.1.51). Catalysed by lysophosphatidate acyltransferase: Agpat1 (107268577); lysocardiolipin and lysophospholipid acyltransferase: 107263743; lysophosphatidic acid acyltransferase / lysophosphatidylinositol acyltransferase: 107272370.
Step 3: Phosphatidate => 1,2-Diacyl-sn-glycerol. Phosphatidate + H2O <=> 1,2-Diacyl-sn-glycerol + Orthophosphate (R02239, EC 3.1.3.4). Catalysed by phospholipid phosphatase: wun (107264626), 107262849; phosphatidate phosphatase LPIN: Lpin (107263981); diacylglycerol diphosphate phosphatase / phosphatidate phosphatase: 107263181.
Step 4: 1,2-Diacyl-sn-glycerol => Triacylglycerol. Triacylglycerol + CoA <=> 1,2-Diacyl-sn-glycerol + Acyl-CoA (R02251, EC 2.3.1.20). Catalysed by diacylglycerol O-acyltransferase 1: mdy (107262759).

Acylglycerol degradation (module M00098, complete in this genome)
Step 1: Triacylglycerol => 1,2-Diacyl-sn-glycerol. Triacylglycerol + H2O <=> 1,2-Diacyl-sn-glycerol + Fatty acid (R02250, EC 3.1.1.3). Catalysed by pancreatic triacylglycerol lipase: 107266431, 107270045, 107263720; pancreatic lipase-related protein 2: 107270607; patatin-like phospholipase domain-containing protein 2: bmm (107268531).
Step 2: 1,2-Diacyl-sn-glycerol => 1-Acylglycerol. 1,2-Diacyl-sn-glycerol + H2O <=> 1-Acylglycerol + Fatty acid (R02687, EC 3.1.1.3). Catalysed by pancreatic triacylglycerol lipase: 107266431, 107270045, 107263720; pancreatic lipase-related protein 2: 107270607; patatin-like phospholipase domain-containing protein 2: bmm.
Step 3: 1-Acylglycerol => Glycerol. 1-Acylglycerol + H2O <=> Glycerol + Fatty acid (R01351, EC 3.1.1.23). Catalysed by abhydrolase domain-containing protein 16A: 107273669.

Further reactions
Glycerol => sn-Glycerol 3-phosphate. ATP + Glycerol <=> ADP + sn-Glycerol 3-phosphate (R00847, EC 2.7.1.30). Catalysed by glycerol kinase: 107266464, Gk1 (107269183), 107269791, 107263356.
1-Acylglycerol => 1-Acyl-sn-glycerol 3-phosphate. ATP + 1-Acylglycerol <=> ADP + 1-Acyl-sn-glycerol 3-phosphate (R02757, EC 2.7.1.94). Catalysed by acylglycerol kinase: Mulk (107270760).
1-Acylglycerol => 1,2-Diacyl-sn-glycerol. Acyl-CoA + 1-Acylglycerol <=> CoA + 1,2-Diacyl-sn-glycerol (R03755, EC 2.3.1.22). Catalysed by 2-acylglycerol O-acyltransferase 1: 107265194.
1,2-Diacyl-sn-glycerol => Phosphatidate. ATP + 1,2-Diacyl-sn-glycerol <=> ADP + Phosphatidate (R02240, EC 2.7.1.107). Catalysed by diacylglycerol kinase (ATP): 107265237, rdgA (107273708), Dgkepsilon (107267808), Dgk (107273553), 107269541.
1-Acylglycerol => 1,2-Diacyl-sn-glycerol. 2,3-Dehydroacyl-CoA + 1-Acylglycerol <=> CoA + 1,2-Diacyl-sn-glycerol (R03756, EC 2.3.1.22). Catalysed by 2-acylglycerol O-acyltransferase 1: 107265194.
Glycerol <=> D-Glyceraldehyde. Glycerol + NAD+ <=> D-Glyceraldehyde + NADH + H+ (R01036, EC 1.1.1.21). Catalysed by aldehyde reductase: 107271433, 107271434, 107271435.
D-Glyceraldehyde <=> D-Glycerate. D-Glyceraldehyde + NAD+ + H2O <=> D-Glycerate + NADH + H+ (R01752, EC 1.2.1.3). Catalysed by aldehyde dehydrogenase (NAD+): 107270206, Aldh (107270711); aldehyde dehydrogenase family 7 member A1: Aldh7A1 (107268765).
D-Glycerate => 2-Phospho-D-glycerate. D-Glycerate + ATP <=> 2-Phospho-D-glycerate + ADP (R08572, EC 2.7.1.165). Catalysed by glycerate 2-kinase: 107268857, 107271985.
Glycerol <=> D-Glyceraldehyde. Glycerol + NADP+ <=> D-Glyceraldehyde + NADPH + H+ (R01041, EC 1.1.1.2, 1.1.1.21). Catalysed by alcohol dehydrogenase (NADP+): 107262960, 107262961, 107263536; aldehyde reductase: 107271433, 107271434, 107271435.

Modules complete in this genome
Acylglycerol degradation (M00098)
Triacylglycerol biosynthesis (M00089)
